AMP biosynthesis via salvage pathway in Gordonia jinghuaiqii

Class: Purine metabolism. Proteins placed by automatic annotation (unreviewed entries).

Sub-pathway: AMP from ADP
Step 1 of 1: adenylate kinase (EC 2.7.4.3). Genes: adk (H1R19_17505, A0A7D7R1T5)
  AMP + ATP = 2 ADP [RHEA:12973]

Sub-pathway: AMP from adenine
Step 1 of 1: adenine phosphoribosyltransferase (EC 2.4.2.7). Genes: apt (H1R19_11140, A0A7D7LZG2)
  AMP + diphosphate = 5-phospho-alpha-D-ribose 1-diphosphate + adenine [RHEA:16609]
